Organism: Chenopodium quinoa
Source: MapMan bin assignment (PLAZA 5.0)

Subunit 1 (2):
- LOC110718395 (DNA-directed RNA polymerase V subunit 1-like)
- AUR62026863

Subunit 2 (4):
AUR62023046, LOC110696305, LOC110705654, LOC110710286

MapMan bin: RNA biosynthesis > DNA-dependent RNA polymerase (Pol) complexes > Pol V catalytic components
Identifier: 15.1.5
Parent bin: RNA biosynthesis > DNA-dependent RNA polymerase (Pol) complexes
Child terms with annotated genes: RNA biosynthesis > DNA-dependent RNA polymerase (Pol) complexes > Pol V catalytic components > subunit 1 (2); RNA biosynthesis > DNA-dependent RNA polymerase (Pol) complexes > Pol V catalytic components > subunit 2 (4)
